L-cysteine biosynthesis in Halarcobacter ebronensis

Class: Amino-acid biosynthesis. Proteins placed by automatic annotation (unreviewed entries).

Sub-pathway: L-cysteine from L-serine
Step 2 of 2: cysteine synthase (EC 2.5.1.47). Genes: cysK (CRV07_00205, A0A4Q1ATD0)
  O-acetyl-L-serine + hydrogen sulfide = L-cysteine + acetate [RHEA:14829]
